Oxidative phosphorylation in Salmonirosea aquatica

Class: Energy metabolism. Proteins placed by automatic annotation (unreviewed entries).

Member: cytochrome-c oxidase (EC 7.1.1.9). Genes: ctaD (GBK04_23655, A0A7C9BL42)
  4 Fe(II)-[cytochrome c] + O2 + 8 H(+)(in) = 4 Fe(III)-[cytochrome c] + 2 H2O + 4 H(+)(out) [RHEA:11436]
